Xam_Biomass&Xanthan(completed_mar15)_model (davidoctaviobotero/Xpm_metabolic_model): Glycine, serine and threonine metabolism
Organism: Xanthomonas phaseoli pv. manihotis str. CIO151
7 reactions and 10 genes.
The model file names no subsystems; reactions are grouped by the subsystem or pathway that their identifiers have in BiGG, VMH, KEGG or MetaCyc, so a group may be only a fragment of its pathway.

reaction | equation | compartment | EC | gene rule | PMID
Betaine-aldehyde dehydrogenase | Betaine aldehyde + H2O + Nicotinamide adenine dinucleotide → Glycine betaine + 2 H+ + Nicotinamide adenine dinucleotide - reduced | cytosol | 1.2.1.8 | 1185660.4.peg.752 | -
Glycine-cleavage complex | Glycine + Lipoylprotein S2X → S Aminomethyldihydrolipoylprotein CH6NS2X + CO2 | cytosol | 1.4.4.2 | 1185660.4.peg.3027 | -
Glycerate dehydrogenase, mitochondrial | H+ + Hydroxypyruvate + Nicotinamide adenine dinucleotide - reduced → (R)-Glycerate + Nicotinamide adenine dinucleotide | cytosol | 1.1.1.26, 1.1.1.29, 1.1.1.81 | 1185660.4.peg.2631 or 1185660.4.peg.2631 or 1185660.4.peg.2631 | -
Phosphoserine aminotransferase | 2-Oxoglutarate + O-Phospho-L-serine ⇌ 3-Phosphohydroxypyruvate + L-Glutamate | cytosol | 2.6.1.52 | 1185660.4.peg.1509 | -
Phosphoserine phosphatase | H2O + O-Phospho-L-serine → Phosphate + L-Serine | cytosol | 3.1.3.3 | 1185660.4.peg.2954 or (1185660.4.peg.455 or 1185660.4.peg.1624) | -
L-cysteine | Hydrogen sulfide + H+ + L-Serine ⇌ L-Cysteine + H2O | cytosol | 4.2.1.22, 4.4.1.1 | 1185660.4.peg.4405 or 1185660.4.peg.3491 | -
L-threonine 3-dehydrogenase, mitochondrial | L-2-Amino-3-oxobutanoate + H+ + Nicotinamide adenine dinucleotide - reduced ⇌ Nicotinamide adenine dinucleotide + L-Threonine | cytosol | 1.1.1.103 | 1185660.4.peg.1051 or 1185660.4.peg.1051 | -

Genes: 1185660.4.peg.752, 1185660.4.peg.4405, 1185660.4.peg.3491, 1185660.4.peg.3027, 1185660.4.peg.2631, 1185660.4.peg.1509, 1185660.4.peg.2954, 1185660.4.peg.455, 1185660.4.peg.1624, 1185660.4.peg.1051